One subsystem of EMBL GEMs Aminiphilus circumscriptus DSM 16581, a genome-scale metabolic model of Aminiphilus circumscriptus DSM 16581: 23 reactions and 31 genes.
The model file names no subsystems; reactions are grouped by the subsystem or pathway that their identifiers have in BiGG, VMH, KEGG or MetaCyc, so a group may be only a fragment of its pathway.

1. 3-deoxy-D-arabino-heptulosonate 7-phosphate synthetase, EC 2.5.1.54
   D-Erythrose 4-phosphate + H2O + Phosphoenolpyruvate => 2-Dehydro-3-deoxy-D-arabino-heptonate 7-phosphate + Phosphate  (cytosol)
   Genes: WP_026368506.1

2. 3-dehydroquinate synthase, EC 4.2.3.4
   2-Dehydro-3-deoxy-D-arabino-heptonate 7-phosphate => 3-Dehydroquinate + Phosphate  (cytosol)
   Genes: WP_026368510.1

3. 3-dehydroquinate dehydratase, irreversible, EC 4.2.1.10
   3-Dehydroquinate => 3-Dehydroshikimate + H2O  (cytosol)
   Genes: WP_026368511.1

4. Shikimate dehydrogenase, EC 1.1.1.282
   3-Dehydroshikimate + H+ + NADPH <=> NADP+ + Shikimate  (cytosol)
   Genes: WP_026368512.1

5. Shikimate kinase, EC 2.7.1.71
   ATP + Shikimate => ADP + H+ + Shikimate 5-phosphate  (cytosol)

6. 3-phosphoshikimate 1-carboxyvinyltransferase, EC 2.5.1.19
   Phosphoenolpyruvate + Shikimate 5-phosphate <=> 5-O-(1-Carboxyvinyl)-3-phosphoshikimate + Phosphate  (cytosol)
   Genes: WP_026368507.1 or WP_026368508.1

7. Chorismate synthase, EC 4.2.3.5
   5-O-(1-Carboxyvinyl)-3-phosphoshikimate => Chorismate + Phosphate  (cytosol)
   Genes: WP_026368509.1

8. Anthranilate synthase, EC 4.1.3.27
   Chorismate + L-Glutamine => Anthranilate + L-Glutamate + H+ + Pyruvate  (cytosol)
   Genes: WP_026368522.1 or WP_029165662.1

9. Anthranilate phosphoribosyltransferase, EC 2.4.2.18
   Anthranilate + 5-Phospho-alpha-D-ribose 1-diphosphate => Diphosphate + N-(5-Phospho-D-ribosyl)anthranilate  (cytosol)
   Genes: WP_026368521.1

10. Phosphoribosylanthranilate isomerase (irreversible), EC 5.3.1.24
   N-(5-Phospho-D-ribosyl)anthranilate => 1-(2-Carboxyphenylamino)-1-deoxy-D-ribulose 5-phosphate  (cytosol)
   Genes: WP_026368519.1

11. Indole-3-glycerol-phosphate synthase, EC 4.1.1.48
   1-(2-Carboxyphenylamino)-1-deoxy-D-ribulose 5-phosphate + H+ => C'-(3-Indolyl)-glycerol 3-phosphate + CO2 + H2O  (cytosol)
   Genes: WP_026368520.1

12. Tryptophan synthase (indoleglycerol phosphate), EC 4.2.1.20
   C'-(3-Indolyl)-glycerol 3-phosphate + L-Serine => Glyceraldehyde 3-phosphate + H2O + L-Tryptophan  (cytosol)
   Genes: WP_026367993.1 or (WP_026368517.1 and WP_026368518.1)

13. Tryptophanase (L-tryptophan), EC 4.1.99.1
   H2O + L-Tryptophan <=> Indole + Ammonium + Pyruvate  (cytosol)
   Genes: WP_029165334.1

14. Tryptophan synthase (indole), EC 4.2.1.20
   Indole + L-Serine => H2O + L-Tryptophan  (cytosol)
   Genes: WP_026368518.1

15. Tryptophan synthase (indoleglycerol phosphate), EC 4.2.1.20
   C'-(3-Indolyl)-glycerol 3-phosphate => Glyceraldehyde 3-phosphate + Indole  (cytosol)
   Genes: WP_026368517.1

16. Phenylalanine transaminase, EC 2.6.1.9
   2-Oxoglutarate + L-Phenylalanine <=> L-Glutamate + Phenylpyruvate  (cytosol)
   Genes: WP_026368169.1 or WP_026368420.1 or WP_026368573.1 or WP_029165253.1 or WP_029165505.1 or WP_029166116.1 or WP_029166138.1 or WP_029166432.1 or WP_034265835.1 or WP_084460123.1

17. Tyrosine transaminase, EC 2.6.1.1, 2.6.1.5, 2.6.1.57
   2-Oxoglutarate + L-Tyrosine <=> 3-(4-Hydroxyphenyl)pyruvate + L-Glutamate  (cytosol)
   Genes: WP_026368169.1 or WP_026368420.1 or WP_026368573.1 or WP_029165505.1 or WP_029166116.1 or WP_029166138.1 or WP_029166432.1 or WP_034265835.1

18. Indolepyruvate ferredoxin oxidoreductase (hydroxyphenylpyvurate)
   3-(4-Hydroxyphenyl)pyruvate + CoA + Ferredoxin (oxidized form 4:2) <=> CO2 + H+ + 4 Hydroxyphenylacetyl CoA C29H42N7O18P3S + Ferredoxin (reduced form 4:2)  (cytosol)
   Genes: (WP_026368162.1 and WP_026368163.1) or (WP_029165853.1 and WP_029165854.1)

19. Indolepyruvate ferredoxin oxidoreductase (phenylpyvurate)
   CoA + Phenylpyruvate + Ferredoxin (oxidized form 4:2) <=> CO2 + H+ + Phenylacetyl-CoA + Ferredoxin (reduced form 4:2)  (cytosol)
   Genes: (WP_026368162.1 and WP_026368163.1) or (WP_029165853.1 and WP_029165854.1)

20. Indolepyruvate ferredoxin oxidoreductase
   CoA + Indolepyruvate + Ferredoxin (oxidized form 4:2) <=> CO2 + H+ + Ferredoxin (reduced form 4:2) + S-2-(indol-3-yl)acetyl-CoA  (cytosol)
   Genes: (WP_026368162.1 and WP_026368163.1) or (WP_029165853.1 and WP_029165854.1)

21. Chorismate mutase, EC 5.4.99.5
   Chorismate => Prephenate  (cytosol)
   Genes: WP_026368516.1

22. Prephenate dehydrogenase, EC 1.3.1.12
   NAD+ + Prephenate => 3-(4-Hydroxyphenyl)pyruvate + CO2 + NADH  (cytosol)
   Genes: WP_026368507.1

23. Prephenate dehydratase, EC 4.2.1.91
   H+ + Prephenate => CO2 + H2O + Phenylpyruvate  (cytosol)
   Genes: WP_026368516.1

Subsystem: Tyrosine, Tryptophan, and Phenylalanine Metabolism